Pyruvate metabolism - Phyllobacterium sp. 628
KEGG pathway phyl00620
Organism: Phyllobacterium sp. 628 (Prokaryotes > Bacteria > Alphaproteobacteria > Phyllobacterium)
Projected from a reference pathway through KEGG orthologs, so not all of it need apply to this organism.
Class: Metabolism > Carbohydrate metabolism

[Pyruvate oxidation, pyruvate => acetyl-CoA (module M00307, complete in this genome)]
1. Pyruvate + Thiamin diphosphate => 2-(alpha-Hydroxyethyl)thiamine diphosphate. Pyruvate + Thiamin diphosphate <=> 2-(alpha-Hydroxyethyl)thiamine diphosphate + CO2 (R00014, EC 1.2.4.1). Catalysed by pyruvate dehydrogenase E1 component subunit alpha: pdhA (HB779_13600); pyruvate dehydrogenase E1 component subunit beta: HB779_13605.
2. 2-(alpha-Hydroxyethyl)thiamine diphosphate + Enzyme N6-(lipoyl)lysine <=> [Dihydrolipoyllysine-residue acetyltransferase] S-acetyldihydrolipoyllysine + Thiamin diphosphate (R03270, EC 1.2.4.1). Catalysed by pyruvate dehydrogenase E1 component subunit alpha: pdhA; pyruvate dehydrogenase E1 component subunit beta: HB779_13605.
3. [Dihydrolipoyllysine-residue acetyltransferase] S-acetyldihydrolipoyllysine <=> Acetyl-CoA + Enzyme N6-(dihydrolipoyl)lysine. Acetyl-CoA + Enzyme N6-(dihydrolipoyl)lysine <=> CoA + [Dihydrolipoyllysine-residue acetyltransferase] S-acetyldihydrolipoyllysine (R02569, EC 2.3.1.12). Catalysed by pyruvate dehydrogenase E2 component (dihydrolipoyllysine-residue acetyltransferase): HB779_13610.
Alternative to steps 1-3: Pyruvate => Acetyl-CoA. Pyruvate + CoA + NAD+ <=> Acetyl-CoA + CO2 + NADH + H+ (R00209, EC 1.2.1.104). Catalysed by pyruvate dehydrogenase E1 component subunit alpha: pdhA; pyruvate dehydrogenase E1 component subunit beta: HB779_13605; dihydrolipoyl dehydrogenase: HB779_03920, lpdA (HB779_13620), lpdA (HB779_15040); pyruvate dehydrogenase E2 component (dihydrolipoyllysine-residue acetyltransferase): HB779_13610.
4. Enzyme N6-(dihydrolipoyl)lysine <=> Enzyme N6-(lipoyl)lysine. Enzyme N6-(dihydrolipoyl)lysine + NAD+ <=> Enzyme N6-(lipoyl)lysine + NADH + H+ (R07618, EC 1.8.1.4). Catalysed by dihydrolipoyl dehydrogenase: HB779_03920, lpdA.

[CAM (Crassulacean acid metabolism), light (module M00169, complete in this genome)]
1. (S)-Malate <=> Pyruvate + CO2. (S)-Malate + NADP+ <=> Pyruvate + CO2 + NADPH + H+ (R00216, EC 1.1.1.40). Catalysed by malate dehydrogenase (oxaloacetate-decarboxylating)(NADP+): HB779_16990.
2. Pyruvate <=> Phosphoenolpyruvate. ATP + Pyruvate + Orthophosphate <=> AMP + Phosphoenolpyruvate + Diphosphate (R00206, EC 2.7.9.1). Catalysed by pyruvate, orthophosphate dikinase: HB779_10195.

[Further reactions]
Acetyl phosphate <=> Acetate. ATP + Acetate <=> ADP + Acetyl phosphate (R00315, EC 2.7.2.1). Catalysed by acetate kinase: HB779_21440.
Oxaloacetate <=> (S)-Malate. (S)-Malate + NAD+ <=> Oxaloacetate + NADH + H+ (R00342, EC 1.1.1.37). Catalysed by malate dehydrogenase: mdh (HB779_03965).
Phosphoenolpyruvate => Pyruvate. ATP + Pyruvate <=> ADP + Phosphoenolpyruvate (R00200, EC 2.7.1.40). Catalysed by pyruvate kinase: pyk (HB779_02690).
Acetyl-CoA => Acetoacetyl-CoA. 2 Acetyl-CoA <=> CoA + Acetoacetyl-CoA (R00238, EC 2.3.1.9). Catalysed by acetyl-CoA C-acetyltransferase: HB779_02905, HB779_07990, HB779_10650.
Acetyl-CoA => (S)-Malate. (S)-Malate + CoA <=> Acetyl-CoA + H2O + Glyoxylate (R00472, EC 2.3.3.9). Catalysed by malate synthase: HB779_07280.
Pyruvate => Oxaloacetate. ATP + Pyruvate + HCO3- <=> ADP + Orthophosphate + Oxaloacetate (R00344, EC 6.4.1.1). Catalysed by pyruvate carboxylase: pyc (HB779_02975).
Acetyl-CoA => Malonyl-CoA. ATP + Acetyl-CoA + HCO3- <=> ADP + Orthophosphate + Malonyl-CoA (R00742, EC 6.4.1.2). Catalysed by acetyl-CoA carboxylase, biotin carboxylase subunit: accC (HB779_15365); acetyl-CoA carboxylase carboxyl transferase subunit beta: HB779_04520.
Acetyl-CoA <=> Acetate. Acetyl-CoA + Propanoate <=> Acetate + Propanoyl-CoA (R00928, EC 2.8.3.1). Catalysed by propionate CoA-transferase: HB779_05540.
Acetyl-CoA => alpha-Isopropylmalate. alpha-Isopropylmalate + CoA <=> Acetyl-CoA + 3-Methyl-2-oxobutanoic acid + H2O (R01213, EC 2.3.3.13). Catalysed by 2-isopropylmalate synthase: leuA (HB779_19505).
(R)-Lactate => Pyruvate. (R)-Lactate + 2 Ferricytochrome c <=> Pyruvate + 2 Ferrocytochrome c + 2 H+ (R00197, EC 1.1.2.4). Catalysed by D-lactate dehydrogenase (cytochrome): HB779_18285.
Oxaloacetate <=> Phosphoenolpyruvate. ATP + Oxaloacetate <=> ADP + Phosphoenolpyruvate + CO2 (R00341, EC 4.1.1.49). Catalysed by phosphoenolpyruvate carboxykinase (ATP): HB779_04440.
Phosphoenolpyruvate => Pyruvate. Nucleoside triphosphate + Pyruvate <=> NDP + Phosphoenolpyruvate (R02320, EC 2.7.1.40). Catalysed by pyruvate kinase: pyk.
(S)-Malate <=> Fumarate. (S)-Malate <=> Fumarate + H2O (R01082, EC 4.2.1.2). Catalysed by fumarate hydratase, class II: fumC (HB779_08735).
(S)-Lactate => Pyruvate. (S)-Lactate + 2 Ferricytochrome c <=> Pyruvate + 2 Ferrocytochrome c + 2 H+ (R00196, EC 1.1.2.3). Catalysed by L-lactate dehydrogenase (cytochrome): HB779_02270, HB779_04470.
Ethanol <=> Acetaldehyde. Ethanol + NADP+ <=> Acetaldehyde + NADPH + H+ (R00746, EC 1.1.1.2). Catalysed by alcohol dehydrogenase (NADP+): HB779_25225.
Acetaldehyde <=> Acetate. Acetaldehyde + NAD+ + H2O <=> Acetate + NADH + H+ (R00710, EC 1.2.1.3). Catalysed by aldehyde dehydrogenase (NAD+): HB779_08460, HB779_13025, HB779_13180, HB779_22625.
Ethanol <=> Acetaldehyde. Ethanol + NAD+ <=> Acetaldehyde + NADH + H+ (R00754, EC 1.1.1.1). Catalysed by alcohol dehydrogenase: HB779_04815, HB779_17645; S-(hydroxymethyl)glutathione dehydrogenase / alcohol dehydrogenase: HB779_06640; alcohol dehydrogenase, propanol-preferring: adhP (HB779_21450).
(R)-S-Lactoylglutathione => (R)-Lactate. (R)-S-Lactoylglutathione + H2O <=> Glutathione + (R)-Lactate (R01736, EC 3.1.2.6). Catalysed by hydroxyacylglutathione hydrolase: gloB (HB779_01805), HB779_19265.
(R)-Lactaldehyde <=> Methylglyoxal. (R)-Lactaldehyde + NAD+ <=> Methylglyoxal + NADH + H+ (R02527, EC 1.1.1.79). Catalysed by glyoxylate/hydroxypyruvate reductase: HB779_07650.
(R)-S-Lactoylglutathione <=> Methylglyoxal. (R)-S-Lactoylglutathione <=> Glutathione + Methylglyoxal (R02530, EC 4.4.1.5). Catalysed by lactoylglutathione lyase: HB779_15190.

[Modules complete in this genome]
Pyruvate oxidation, pyruvate => acetyl-CoA (M00307)
CAM (Crassulacean acid metabolism), light (M00169)
